# Fatty acid degradation - Pseudoxanthomonas daejeonensis
KEGG pathway pdd00071
Organism: Pseudoxanthomonas daejeonensis (Prokaryotes > Bacteria > other Gammaproteobacteria > Pseudoxanthomonas)
Genes are placed on KEGG's reference pathway by orthology. The organism may not use every step.
Only part of this genome's gene assignments is listed here.
Class: Metabolism > Lipid metabolism

## beta-Oxidation (module M00087, complete in this genome)
Step 1: Palmitoyl-CoA => trans-Hexadec-2-enoyl-CoA. Palmitoyl-CoA + FAD <=> trans-Hexadec-2-enoyl-CoA + FADH2 (R01279, EC 1.3.99.-). Catalysed by acyl-CoA dehydrogenase: MNQ95_03335.
Step 2: trans-Hexadec-2-enoyl-CoA <=> (S)-3-Hydroxyhexadecanoyl-CoA. (S)-3-Hydroxyhexadecanoyl-CoA <=> trans-Hexadec-2-enoyl-CoA + H2O (R04738, EC 4.2.1.17). Catalysed by 3-hydroxyacyl-CoA dehydrogenase / enoyl-CoA hydratase / 3-hydroxybutyryl-CoA epimerase: MNQ95_00895.
Step 3: (S)-3-Hydroxyhexadecanoyl-CoA <=> 3-Oxopalmitoyl-CoA. (S)-3-Hydroxyhexadecanoyl-CoA + NAD+ <=> 3-Oxopalmitoyl-CoA + NADH + H+ (R04737, EC 1.1.1.35). Catalysed by 3-hydroxyacyl-CoA dehydrogenase / enoyl-CoA hydratase / 3-hydroxybutyryl-CoA epimerase: MNQ95_00895; 3-hydroxyacyl-CoA dehydrogenase: MNQ95_15060.
Step 4: 3-Oxopalmitoyl-CoA <=> Tetradecanoyl-CoA + Acetyl-CoA. Tetradecanoyl-CoA + Acetyl-CoA <=> CoA + 3-Oxopalmitoyl-CoA (R03991, EC 2.3.1.16). Catalysed by acetyl-CoA acyltransferase: MNQ95_15065.
Step 5: Tetradecanoyl-CoA => trans-Tetradec-2-enoyl-CoA. Tetradecanoyl-CoA + FAD <=> trans-Tetradec-2-enoyl-CoA + FADH2 (R03990, EC 1.3.99.-). Catalysed by acyl-CoA dehydrogenase: MNQ95_03335.
Step 6: trans-Tetradec-2-enoyl-CoA <=> (S)-3-Hydroxytetradecanoyl-CoA. (S)-3-Hydroxytetradecanoyl-CoA <=> trans-Tetradec-2-enoyl-CoA + H2O (R04740, EC 4.2.1.17). Catalysed by 3-hydroxyacyl-CoA dehydrogenase / enoyl-CoA hydratase / 3-hydroxybutyryl-CoA epimerase: MNQ95_00895.
Step 7: (S)-3-Hydroxytetradecanoyl-CoA <=> 3-Oxotetradecanoyl-CoA. (S)-3-Hydroxytetradecanoyl-CoA + NAD+ <=> 3-Oxotetradecanoyl-CoA + NADH (R04739, EC 1.1.1.35). Catalysed by 3-hydroxyacyl-CoA dehydrogenase / enoyl-CoA hydratase / 3-hydroxybutyryl-CoA epimerase: MNQ95_00895; 3-hydroxyacyl-CoA dehydrogenase: MNQ95_15060.
Step 8: 3-Oxotetradecanoyl-CoA <=> Lauroyl-CoA + Acetyl-CoA. Lauroyl-CoA + Acetyl-CoA <=> CoA + 3-Oxotetradecanoyl-CoA (R03858, EC 2.3.1.16). Catalysed by acetyl-CoA acyltransferase: MNQ95_15065.
Step 9: Lauroyl-CoA => 2-trans-Dodecenoyl-CoA. Lauroyl-CoA + FAD <=> 2-trans-Dodecenoyl-CoA + FADH2 (R03857, EC 1.3.99.-). Catalysed by acyl-CoA dehydrogenase: MNQ95_03335.
Step 10: 2-trans-Dodecenoyl-CoA <=> (S)-3-Hydroxydodecanoyl-CoA. (S)-3-Hydroxydodecanoyl-CoA <=> 2-trans-Dodecenoyl-CoA + H2O (R04170, EC 4.2.1.17). Catalysed by 3-hydroxyacyl-CoA dehydrogenase / enoyl-CoA hydratase / 3-hydroxybutyryl-CoA epimerase: MNQ95_00895.
Step 11: (S)-3-Hydroxydodecanoyl-CoA <=> 3-Oxododecanoyl-CoA. (S)-3-Hydroxydodecanoyl-CoA + NAD+ <=> 3-Oxododecanoyl-CoA + NADH + H+ (R04741, EC 1.1.1.35). Catalysed by 3-hydroxyacyl-CoA dehydrogenase / enoyl-CoA hydratase / 3-hydroxybutyryl-CoA epimerase: MNQ95_00895; 3-hydroxyacyl-CoA dehydrogenase: MNQ95_15060.
Step 12: 3-Oxododecanoyl-CoA <=> Decanoyl-CoA + Acetyl-CoA. Decanoyl-CoA + Acetyl-CoA <=> CoA + 3-Oxododecanoyl-CoA (R04742, EC 2.3.1.16). Catalysed by acetyl-CoA acyltransferase: MNQ95_15065.
Step 13: Decanoyl-CoA => trans-Dec-2-enoyl-CoA. Decanoyl-CoA + FAD <=> trans-Dec-2-enoyl-CoA + FADH2 (R04754, EC 1.3.99.-). Catalysed by acyl-CoA dehydrogenase: MNQ95_03335.
Step 14: trans-Dec-2-enoyl-CoA <=> (S)-Hydroxydecanoyl-CoA. (S)-Hydroxydecanoyl-CoA <=> trans-Dec-2-enoyl-CoA + H2O (R04744, EC 4.2.1.17). Catalysed by 3-hydroxyacyl-CoA dehydrogenase / enoyl-CoA hydratase / 3-hydroxybutyryl-CoA epimerase: MNQ95_00895.
Step 15: (S)-Hydroxydecanoyl-CoA <=> 3-Oxodecanoyl-CoA. (S)-Hydroxydecanoyl-CoA + NAD+ <=> 3-Oxodecanoyl-CoA + NADH + H+ (R04743, EC 1.1.1.35). Catalysed by 3-hydroxyacyl-CoA dehydrogenase: MNQ95_15060.
Step 16: 3-Oxodecanoyl-CoA <=> Octanoyl-CoA + Acetyl-CoA. Octanoyl-CoA + Acetyl-CoA <=> CoA + 3-Oxodecanoyl-CoA (R03778, EC 2.3.1.16). Catalysed by acetyl-CoA acyltransferase: MNQ95_15065.
Step 17: Octanoyl-CoA => trans-Oct-2-enoyl-CoA. Octanoyl-CoA + FAD <=> trans-Oct-2-enoyl-CoA + FADH2 (R03777, EC 1.3.99.-). Catalysed by acyl-CoA dehydrogenase: MNQ95_03335.
Step 18: trans-Oct-2-enoyl-CoA <=> (S)-3-Hydroxyoctanoyl-CoA. (S)-3-Hydroxyoctanoyl-CoA <=> trans-Oct-2-enoyl-CoA + H2O (R04746, EC 4.2.1.17). Catalysed by 3-hydroxyacyl-CoA dehydrogenase / enoyl-CoA hydratase / 3-hydroxybutyryl-CoA epimerase: MNQ95_00895.
Step 19: (S)-3-Hydroxyoctanoyl-CoA <=> 3-Oxooctanoyl-CoA. (S)-3-Hydroxyoctanoyl-CoA + NAD+ <=> 3-Oxooctanoyl-CoA + NADH + H+ (R04745, EC 1.1.1.35). Catalysed by 3-hydroxyacyl-CoA dehydrogenase / enoyl-CoA hydratase / 3-hydroxybutyryl-CoA epimerase: MNQ95_00895; 3-hydroxyacyl-CoA dehydrogenase: MNQ95_15060.
Step 20: 3-Oxooctanoyl-CoA <=> Hexanoyl-CoA + Acetyl-CoA. Hexanoyl-CoA + Acetyl-CoA <=> CoA + 3-Oxooctanoyl-CoA (R04747, EC 2.3.1.16). Catalysed by acetyl-CoA acyltransferase: MNQ95_15065.
Step 21: Hexanoyl-CoA => trans-Hex-2-enoyl-CoA. Hexanoyl-CoA + FAD <=> trans-Hex-2-enoyl-CoA + FADH2 (R04751, EC 1.3.99.-). Catalysed by acyl-CoA dehydrogenase: MNQ95_03335.
Step 22: trans-Hex-2-enoyl-CoA <=> (S)-Hydroxyhexanoyl-CoA. (S)-Hydroxyhexanoyl-CoA <=> trans-Hex-2-enoyl-CoA + H2O (R04749, EC 4.2.1.17). Catalysed by 3-hydroxyacyl-CoA dehydrogenase / enoyl-CoA hydratase / 3-hydroxybutyryl-CoA epimerase: MNQ95_00895.
Step 23: (S)-Hydroxyhexanoyl-CoA <=> 3-Oxohexanoyl-CoA. (S)-Hydroxyhexanoyl-CoA + NAD+ <=> 3-Oxohexanoyl-CoA + NADH + H+ (R04748, EC 1.1.1.35). Catalysed by 3-hydroxyacyl-CoA dehydrogenase / enoyl-CoA hydratase / 3-hydroxybutyryl-CoA epimerase: MNQ95_00895; 3-hydroxyacyl-CoA dehydrogenase: MNQ95_15060.
Step 24: 3-Oxohexanoyl-CoA <=> Butanoyl-CoA + Acetyl-CoA. Acetyl-CoA + Butanoyl-CoA <=> CoA + 3-Oxohexanoyl-CoA (R01177, EC 2.3.1.16, 2.3.1.9). Catalysed by acetyl-CoA C-acetyltransferase: MNQ95_06045, MNQ95_13835; acetyl-CoA acyltransferase: MNQ95_15065.
Step 25: Butanoyl-CoA => Crotonoyl-CoA. Butanoyl-CoA + FAD <=> FADH2 + Crotonoyl-CoA (R01175, EC 1.3.99.-). Catalysed by acyl-CoA dehydrogenase: MNQ95_03335.
Step 26: Crotonoyl-CoA <=> (S)-3-Hydroxybutanoyl-CoA. (S)-3-Hydroxybutanoyl-CoA <=> Crotonoyl-CoA + H2O (R03026, EC 4.2.1.17). Catalysed by 3-hydroxyacyl-CoA dehydrogenase / enoyl-CoA hydratase / 3-hydroxybutyryl-CoA epimerase: MNQ95_00895.
Step 27: (S)-3-Hydroxybutanoyl-CoA <=> Acetoacetyl-CoA. (S)-3-Hydroxybutanoyl-CoA + NAD+ <=> Acetoacetyl-CoA + NADH + H+ (R01975, EC 1.1.1.35). Catalysed by 3-hydroxyacyl-CoA dehydrogenase / enoyl-CoA hydratase / 3-hydroxybutyryl-CoA epimerase: MNQ95_00895; 3-hydroxyacyl-CoA dehydrogenase: MNQ95_15060.
Step 28: Acetoacetyl-CoA <=> Acetyl-CoA. 2 Acetyl-CoA <=> CoA + Acetoacetyl-CoA (R00238, EC 2.3.1.16, 2.3.1.9). Catalysed by acetyl-CoA C-acetyltransferase: MNQ95_06045, MNQ95_13835; acetyl-CoA acyltransferase: MNQ95_15065.

## Further reactions
* Hexadecanoic acid <=> Palmitoyl-CoA. ATP + Hexadecanoic acid + CoA <=> AMP + Palmitoyl-CoA + Diphosphate (R01280, EC 6.2.1.3). Catalysed by long-chain-fatty-acid---CoA ligase: MNQ95_13465.
* (S)-3-Hydroxybutanoyl-CoA <=> (R)-3-Hydroxybutanoyl-CoA (R03276, EC 5.1.2.3). Catalysed by 3-hydroxyacyl-CoA dehydrogenase / enoyl-CoA hydratase / 3-hydroxybutyryl-CoA epimerase: MNQ95_00895.
* Glutaryl-CoA => Crotonoyl-CoA. Glutaryl-CoA + FAD <=> FADH2 + Crotonoyl-CoA + CO2 (R02487, EC 1.3.8.6). Catalysed by glutaryl-CoA dehydrogenase: MNQ95_13245.
* Primary alcohol <=> Aldehyde. Primary alcohol + NAD+ <=> Aldehyde + NADH + H+ (R00623, EC 1.1.1.1). Catalysed by S-(hydroxymethyl)glutathione dehydrogenase / alcohol dehydrogenase: MNQ95_08105; alcohol dehydrogenase, propanol-preferring: adhP (MNQ95_06975).

## Modules complete in this genome
* beta-Oxidation, acyl-CoA synthesis (M00086)
* beta-Oxidation (M00087)
